trehalose biosynthesis I

Organism: Solanum tuberosum
Source: PotatoCyc_SGN Gramene table (computationally predicted pathway/genome database)

Identifier: TRESYN-PWY
Synonyms: trehalose biosynthesis
Pathway class: Trehalose Biosynthesis
Linked pathways: α,α-trehalose -> trehalose degradation II (high osmolarity)
Evidence in the reference record: experimental

Summary (from the reference record of this pathway):
General Information: α,α-trehalose is a disaccharide widespread among microorganisms and invertebrates [PMID 4377836], where it plays a role in stress protection, particularly with regard to desiccation, freezing, and heat stress [PMID 2256682, 9302019]. Until recently, it was thought that plants did not produce trehalose. However, using GC-MS and NMR analysis, trehalose was shown to be produced in Arabidopsis [PMID 11520870]. In fact, an Arabidopsis mutant with a T-DNA insertion disrupting AtTPS1 is embryo lethal, indicating that trehalose synthesis plays an essential role in plants [PMID 11851922]. The biosynthesis pathway is the same for all species and comprises two steps: the formation of α,α-trehalose 6-phosphate from glucose and glucose 6-phosphate by a trehalose-6-phosphate synthase (TPS) and the conversion of this compound into trehalose by a trehalose-phosphatase (TPP). In Arabidopsis, a large number of genes were shown to be structurally related to both TPSs and TPPs [PMID 11701378], however, only a handful have been shown so far to possess those activities [PMID 11520870].

Reaction steps:
1. UDP-α-D-glucose + D-glucopyranose 6-phosphate => α,α-trehalose 6-phosphate + UDP + H+ (EC 2.4.1.15; TREHALOSE6PSYN-RXN)
   enzyme: TREHALOSE-6-PHOSPHATE SYNTHASE, encoded by SGNU295920, SGNU276259, SGNU279400, SGNU271811, SGNU285392, SGNU272590, SGNU286038, SGNU275641, SGNU272589, SGNU292189, SGNU296189, SGNU285464, SGNU292264
   enzyme: TREHALOSE 6-PHOSPHATE SYNTHASE, encoded by SGNU279529, SGNU285778
2. α,α-trehalose 6-phosphate + H2O => α,α-trehalose + phosphate (EC 3.1.3.12; TREHALOSEPHOSPHA-RXN)
   enzyme: TREHALOSE-6-PHOSPHATE PHOSPHATASE, encoded by SGNU294192, SGNU279302, SGNU293935, SGNU281794, SGNU283490, SGNU285239

Genes (21): SGNU295920, SGNU276259, SGNU279400, SGNU271811, SGNU285392, SGNU272590, SGNU286038, SGNU275641, SGNU279529, SGNU272589, SGNU292189, SGNU285778, SGNU296189, SGNU285464, SGNU292264, SGNU294192, SGNU279302, SGNU293935, SGNU281794, SGNU283490, SGNU285239
